Methylglyoxal degradation in Marinobacter gudaonensis

Class: Secondary metabolite metabolism. Proteins placed by automatic annotation (unreviewed entries).

Sub-pathway: (R)-lactate from methylglyoxal
Step 2 of 2: hydroxyacylglutathione hydrolase (EC 3.1.2.6). Genes: gloB (SAMN04488073_0430, A0A1I6GC07)
  an S-(2-hydroxyacyl)glutathione + H2O = a 2-hydroxy carboxylate + glutathione + H(+) [RHEA:21864]

Not placed at a step:
Other members. Genes: SAMN04488073_1336 (A0A1I6GQ97)
